MapMan bin: RNA processing > organelle machinery > pre-mRNA splicing > plastidial RNA splicing > group-II intron splicing > splicing factor (THA8)
Species: Oryza brachyantha
Database: MapMan bin assignment (PLAZA 5.0)
Identifier: 16.11.4.1.1.7
Parent bin: RNA processing > organelle machinery > pre-mRNA splicing > plastidial RNA splicing > group-II intron splicing

Genes assigned to this bin (1):
- OB07G23810
